Organism: Nocardia mangyaensis. Proteins placed by automatic annotation (unreviewed entries).

Sub-pathway: sn-glycerol 3-phosphate from glycerol
Step 1 of 1: glycerol kinase (EC 2.7.1.30). Genes: glpK (BOX37_04545, A0A1J0VMT8), glpK (BOX37_04535, A0A1J0VMW6), glpK (BOX37_04790, A0A1J0VMX9)
  glycerol + ATP = sn-glycerol 3-phosphate + ADP + H(+) [RHEA:21644]

Pathway: glycerol degradation via glycerol kinase pathway (polyol metabolism) in Nocardia mangyaensis.
